NLGN1
Organism: Ovis aries

Ligands in cell-cell communication lists:
- NRXN1: listed by ConnectomeDB2025; inferred from the human pair; PMID 9325340